# Folate transport and metabolism - Jeongeupia wiesaeckerbachi
KEGG pathway jwk04981
Organism: Jeongeupia wiesaeckerbachi (Prokaryotes > Bacteria > Betaproteobacteria > Jeongeupia)
The steps and any description are KEGG's general ones. This genome's genes are matched to them by orthology.
Only part of this genome's gene assignments is listed here.
Class: Organismal Systems > Digestive system

Genes:
* metH (R0382_000924): 5-methyltetrahydrofolate--homocysteine methyltransferase [K00548; EC 2.1.1.13]
* R0382_002688: serine hydroxymethyltransferase [K00600; EC 2.1.2.1]
